Organism: Oryza punctata

Inferred computationally, by protein orthology, from the curated rice pathway; names of forms and residue numbers follow that pathway's proteins.

Steps (the source gives no order; links and order are inferred where one step's product is used by another):

Step 1. Synthesis of highly branched alpha-glucan
Equation: a 1,4-alpha-D-glucan -> a 1,4-alpha-D-glucan
Location: plastid stroma
Catalysed by: BE, 1,4-alpha-glucan branching enzyme activity (EC 2.4.1.18)
Where:
  a 1,4-alpha-D-glucan = (1->4)-alpha-D-glucan
  BE = any of OPUNC06G25520, OPUNC02G16910
Leads to: step 4, step 2

Step 2. Synthesis of amylose
Equation: ADP-alpha-D-glucose + a 1,4-alpha-D-glucan -> ADP + amylose
Location: plastid stroma
Catalysed by: OPUNC06G01860, alpha-1,4-glucan glucosyltransferase (NDP-glucose donor) activity (EC 2.4.1.242)
Where:
  ADP-alpha-D-glucose = ADP alpha-D-glucoside
Leads to: step 3

Step 3. Conversion of amylose to amylopectin
Equation: amylose -> amylopectin
Location: plastid stroma

Step 4. Synthesis of amylopectin
Equation: a 1,4-alpha-D-glucan -> amylopectin
Location: plastid stroma
Catalysed by: DBE, isoamylase activity (EC 3.2.1.68)
Where:
  DBE = any of OPUNC08G18890, OPUNC04G02180

Step 5. Conversion of Rab5a:GDP into Rab5a:GTP
Equation: Rab5a:GDP [Golgi-associated vesicle] + GTP [cytosol] -> Rab5a:GTP [Golgi-associated vesicle] + GDP [cytosol]
Positive regulators: GPA3-VPS9a complex [trans-Golgi network membrane]
Where:
  Rab5a:GDP = complex of OPUNC12G17880, GDP
  Rab5a:GTP = complex of OPUNC12G17880, GTP
  GPA3-VPS9a complex = complex of OPUNC03G37270, Ghost homologue of VPS9a
Leads to: step 6

Step 6. Physical interaction of GPA3 with Rab5a via VPS9a
Equation: GPA3-VPS9a complex [trans-Golgi network membrane] + Rab5a:GTP [Golgi-associated vesicle] -> GPA3-VPS9a-Rab5a:GTP [Golgi-associated vesicle]
Where:
  GPA3-VPS9a-Rab5a:GTP = complex of GPA3-VPS9a complex, Rab5a:GTP

Members (sub-pathways included) (32): OPUNC01G23820, OPUNC01G29020, OPUNC01G36650, OPUNC02G07010, OPUNC02G16910, OPUNC02G29850, OPUNC03G28940, OPUNC03G30430, OPUNC03G37270, OPUNC04G02180, OPUNC04G23440, OPUNC05G13400, OPUNC05G21230, OPUNC05G24670, OPUNC06G01860, OPUNC06G03820, OPUNC06G08000, OPUNC06G13450, OPUNC06G25520, OPUNC07G08120, OPUNC07G10360, OPUNC07G11440, OPUNC07G15400, OPUNC08G04890, OPUNC08G05170, OPUNC08G10720, OPUNC08G18890, OPUNC09G03920, OPUNC09G11840, OPUNC10G04080, OPUNC10G09440, OPUNC12G17880

Name of the pathway: Regulatory network of nutrient accumulation
Plant Reactome R-OPU-9626305

Part of: Seed development
Contains the pathways:
- Starch biosynthesis